A KEGG organism pathway
Organism: Rhodococcus indonesiensis (Prokaryotes > Bacteria > Actinomycetota > Rhodococcus)
The steps and any description are KEGG's general ones. This genome's genes are matched to them by orthology.
Only part of this genome's gene assignments is listed here.

[Reaction sequence 1 (genes listed for only part of it)]
Step 1: L-Methionine => S-Adenosyl-L-methionine. Orthophosphate + Diphosphate + S-Adenosyl-L-methionine <=> ATP + L-Methionine + H2O (R00177, EC 2.5.1.6). Catalysed by S-adenosylmethionine synthetase: metK (ACM26Y_12190).
Step 2: S-Adenosyl-L-methionine => S-Adenosyl-L-homocysteine. Reaction R04858.
Step 3: S-Adenosyl-L-homocysteine => L-Homocysteine. S-Adenosyl-L-homocysteine + H2O <=> Adenosine + L-Homocysteine (R00192, EC 3.13.2.1). Catalysed by adenosylhomocysteinase: ahcY (ACM26Y_16330).
Step 4: L-Serine + L-Homocysteine => L-Cystathionine. Reaction R01290.

[Further reactions]
* L-Homocysteine => L-Methionine. 5-Methyltetrahydropteroyltri-L-glutamate + L-Homocysteine <=> Tetrahydropteroyltri-L-glutamate + L-Methionine (R04405, EC 2.1.1.14). Catalysed by 5-methyltetrahydropteroyltriglutamate--homocysteine methyltransferase: metE (ACM26Y_18820).
* (S)-2-Aminobutanoate => gamma-L-Glutamyl-L-2-aminobutyrate. ATP + L-Glutamate + (S)-2-Aminobutanoate <=> ADP + Orthophosphate + gamma-L-Glutamyl-L-2-aminobutyrate (R10993, EC 6.3.2.2). Catalysed by glutamate---cysteine ligase: egtA (ACM26Y_06615).
* O-Phospho-L-serine <=> 3-Phosphonooxypyruvate. O-Phospho-L-serine + 2-Oxoglutarate <=> 3-Phosphonooxypyruvate + L-Glutamate (R04173, EC 2.6.1.52). Catalysed by phosphoserine aminotransferase: serC (ACM26Y_05530).

The pathway described above: Cysteine and methionine metabolism - Rhodococcus indonesiensis
KEGG pathway rio00270
Class: Metabolism > Amino acid metabolism
